Ubiquinone biosynthesis in Thiothrix caldifontis

Class: Cofactor biosynthesis. Proteins placed by automatic annotation (unreviewed entries).

Member: 4-hydroxybenzoate polyprenyltransferase (EC 2.5.1.39). Genes: ubiA (SAMN05660964_00551, A0A1H3X1D0)
  all-trans-octaprenyl diphosphate + 4-hydroxybenzoate = 4-hydroxy-3-(all-trans-octaprenyl)benzoate + diphosphate [RHEA:27782]
Member: 2-methoxy-6-polyprenyl-1,4-benzoquinol methylase (EC 2.1.1.201); demethylmenaquinone methyltransferase (EC 2.1.1.163). Genes: ubiE (SAMN05660964_01667, A0A1H4BHF0)
  a 2-methoxy-6-(all-trans-polyprenyl)benzene-1,4-diol + S-adenosyl-L-methionine = a 5-methoxy-2-methyl-3-(all-trans-polyprenyl)benzene-1,4-diol + S-adenosyl-L-homocysteine + H(+) [RHEA:28286]
  a 2-demethylmenaquinol + S-adenosyl-L-methionine = a menaquinol + S-adenosyl-L-homocysteine + H(+) [RHEA:42640]
Member: 4-hydroxy-3-polyprenylbenzoate decarboxylase (EC 4.1.1.98). Genes: ubiD (SAMN05660964_00468, A0A1H3WIX0)
  a 4-hydroxy-3-(all-trans-polyprenyl)benzoate + H(+) = a 2-(all-trans-polyprenyl)phenol + CO2 [RHEA:41680]
Member: 3-demethylubiquinol 3-O-methyltransferase (EC 2.1.1.64); 2-polyprenyl-6-hydroxyphenol methylase (EC 2.1.1.222). Genes: ubiG (SAMN05660964_02242, A0A1H4DIM2)
  a 3-demethylubiquinol + S-adenosyl-L-methionine = a ubiquinol + S-adenosyl-L-homocysteine + H(+) [RHEA:44380]
  a 3-(all-trans-polyprenyl)benzene-1,2-diol + S-adenosyl-L-methionine = a 2-methoxy-6-(all-trans-polyprenyl)phenol + S-adenosyl-L-homocysteine + H(+) [RHEA:31411]
Member: 3-demethoxyubiquinol 3-hydroxylase (EC 1.14.99.60). Genes: coq7 (SAMN05660964_00019, A0A1H3VG04)
  a 5-methoxy-2-methyl-3-(all-trans-polyprenyl)benzene-1,4-diol + AH2 + O2 = a 3-demethylubiquinol + A + H2O [RHEA:50908]
Other members. Genes: ubiK (SAMN05660964_00503, A0A1H3WLV0), ubiJ (SAMN05660964_01702, A0A1H4BL38), SAMN05660964_02473 (A0A1H4E5Q3), SAMN05660964_03156 (A0A1H4FX03), ubiB (SAMN05660964_03716, A0A1H4GU21)
